1076744.3 (emmamglass/ProbioticsAndWomensHealth): Methane metabolism
Organism: Allofranklinella schreckenbergeri
11 reactions and 11 genes.
The model file names no subsystems; reactions are grouped by the subsystem or pathway that their identifiers have in BiGG, VMH, KEGG or MetaCyc, so a group may be only a fragment of its pathway.
The model names genes by KEGG entries, such as mhi:Mhar_2310. These are probably homologs, not this organism's own genes.

reaction | equation | compartment | EC | gene rule | PMID
rxn07849 | Formylmethanofuran + H2O <=> Methanofuran + Formate | cytosol | 1.2.99.5 | mhi:Mhar_2310 | -
S-FORMYLGLUTATHIONE-HYDROLASE-RXN | H2O + S-Formylglutathione <=> GSH + Formate + H+ | cytosol | 3.1.2.12 | oto:ADJ79_06470 | -
Formate dehydrogenase (NADP+) | NADP + Formate => NADPH + CO2 | cytosol | 1.17.1.10, 1.2.1.43 | chy:CHY_0733 | -
5,10-methylenetetrahydromethanopterin:glycine hydroxymethyltransferase | H4MPT + L-Serine <=> 5,10-Methylenetetrahydromethanopterin + H2O + Glycine | cytosol | 2.1.2.-, 2.1.2.1 | simp:C6571_01165 | -
L-glutamate:coenzyme F420-0 ligase (GDP-forming) | 10-[(2S,3S,4R)-5-{[(1S)-1-carboxylatoethyl phosphonato]oxy}-2,3,4-trihydroxypentyl]-8-hydroxy- 2,4-dioxo-2H,3H,4H,10H-pyrimido[4,5-b]quinolin-3-ide + L-Glutamate + GTP => Coenzyme F420-1 + Phosphate + GDP + H+ | cytosol | 6.3.2.31 | rrd:RradSPS_0882 | -
L-glutamate:coenzyme F420-1 ligase (GDP-forming) | Coenzyme F420-1 + L-Glutamate + GTP => Coenzyme F420 + Phosphate + GDP + H+ | cytosol | 6.3.2.34 | rrd:RradSPS_0882 | -
RXN-2962 | S-(Hydroxymethyl)glutathione + NAD <=> S-Formylglutathione + NADH + H+ | cytosol | 1.-.-.-, 1.1.1.284 | pact:CA264_20025 or dac:Daci_2414 | -
carbon-monoxide,water:ferredoxin oxidoreductase | CO2 + 3 H+ + Reducedferredoxin <=> CO + H2O + Oxidizedferredoxin | cytosol | 1.2.7.4 | mmx:MmarC6_1172 | -
Fructose-Bisphosphate Aldolase, Putative | Glycerone-phosphate + Glyceraldehyde3-phosphate <=> D-fructose-1,6-bisphosphate | cytosol | 4.1.2.13 | psu:Psesu_0062 | -
Fructose-1,6-Bisphosphatase, Putative / D-Fructose-1,6-Bisphosphate 1-Phosphohydrolase, Putative / Fbpase, Putative | D-fructose-1,6-bisphosphate + H2O <=> Phosphate + D-fructose-6-phosphate | cytosol | 3.1.3.11 | acra:BSY15_3944 | -
Phosphofructokinase | ATP + D-fructose-6-phosphate <=> ADP + H+ + D-fructose-1,6-bisphosphate | cytosol | 2.7.1.11 | rbn:RBXJA2T_16767 | -